Organism: Manihot esculenta
Source: MapMan bin assignment (MapMan store resource 540)

Genes assigned to this bin (4):
LOC110615608, LOC110625727, LOC110612018, LOC110613048

MapMan bin: Phytohormone action > brassinosteroid > perception and signal transduction > protein phosphatase (BSU/BSL)
Identifier: 11.3.2.2
Parent bin: Phytohormone action > brassinosteroid > perception and signal transduction
